L-histidine biosynthesis in Lutibacter oceani

Class: Amino-acid biosynthesis. Proteins placed by automatic annotation (unreviewed entries).

Sub-pathway: L-histidine from 5-phospho-alpha-D-ribose 1-diphosphate
Step 1 of 9: ATP phosphoribosyltransferase (EC 2.4.2.17). Genes: hisG (BX611_1505, A0A3D9RZQ8)
  1-(5-phospho-beta-D-ribosyl)-ATP + diphosphate = 5-phospho-alpha-D-ribose 1-diphosphate + ATP [RHEA:18473]
Step 3 of 9: phosphoribosyl-AMP cyclohydrolase (EC 3.5.4.19); phosphoribosyl-ATP diphosphatase (EC 3.6.1.31). Genes: hisI (BX611_1498, A0A3D9RZ91)
  1-(5-phospho-beta-D-ribosyl)-5'-AMP + H2O = 1-(5-phospho-beta-D-ribosyl)-5-[(5-phospho-beta-D-ribosylamino)methylideneamino]imidazole-4-carboxamide [RHEA:20049]
  1-(5-phospho-beta-D-ribosyl)-ATP + H2O = 1-(5-phospho-beta-D-ribosyl)-5'-AMP + diphosphate + H(+) [RHEA:22828]
Step 4 of 9: 1-(5-phosphoribosyl)-5-[(5-phosphoribosylamino)methylideneamino]imidazole-4-carboxamide isomerase (EC 5.3.1.16). Genes: hisA (BX611_1500, A0A3D9RQ86)
  1-(5-phospho-beta-D-ribosyl)-5-[(5-phospho-beta-D-ribosylamino)methylideneamino]imidazole-4-carboxamide = 5-[(5-phospho-1-deoxy-D-ribulos-1-ylimino)methylamino]-1-(5-phospho-beta-D-ribosyl)imidazole-4-carboxamide [RHEA:15469]
Step 5 of 9: imidazole glycerol-phosphate synthase (EC 4.3.2.10). Genes: hisF (BX611_1499, A0A3D9RXX0)
  5-[(5-phospho-1-deoxy-D-ribulos-1-ylimino)methylamino]-1-(5-phospho-beta-D-ribosyl)imidazole-4-carboxamide + L-glutamine = D-erythro-1-(imidazol-4-yl)glycerol 3-phosphate + 5-amino-1-(5-phospho-beta-D-ribosyl)imidazole-4-carboxamide + L-glutamate + H(+) [RHEA:24793]
Step 5 of 9: imidazole glycerol-phosphate synthase (EC 4.3.2.10); glutaminase (EC 3.5.1.2). Genes: hisH (BX611_1501, A0A3D9RR47)
  5-[(5-phospho-1-deoxy-D-ribulos-1-ylimino)methylamino]-1-(5-phospho-beta-D-ribosyl)imidazole-4-carboxamide + L-glutamine = D-erythro-1-(imidazol-4-yl)glycerol 3-phosphate + 5-amino-1-(5-phospho-beta-D-ribosyl)imidazole-4-carboxamide + L-glutamate + H(+) [RHEA:24793]
  L-glutamine + H2O = L-glutamate + NH4(+) [RHEA:15889]
Step 6 of 9: imidazoleglycerol-phosphate dehydratase (EC 4.2.1.19); histidinol-phosphatase (EC 3.1.3.15). Genes: hisB (BX611_1502, A0A3D9RPV8)
  D-erythro-1-(imidazol-4-yl)glycerol 3-phosphate = 3-(imidazol-4-yl)-2-oxopropyl phosphate + H2O [RHEA:11040]
  L-histidinol phosphate + H2O = L-histidinol + phosphate [RHEA:14465]
Step 7 of 9: histidinol-phosphate transaminase (EC 2.6.1.9). Genes: hisC (BX611_1503, A0A3D9RPY3)
  L-histidinol phosphate + 2-oxoglutarate = 3-(imidazol-4-yl)-2-oxopropyl phosphate + L-glutamate [RHEA:23744]
Step 9 of 9: histidinol dehydrogenase (EC 1.1.1.23). Genes: hisD (BX611_1504, A0A3D9RW26)
  L-histidinol + 2 NAD(+) + H2O = L-histidine + 2 NADH + 3 H(+) [RHEA:20641]
